Organism: Mus musculus
Source: Rat Genome Database disease ontology annotations
Evidence codes: ISO sequence orthology

Genes annotated directly (1):
- Proc (protein C): ISO from CTD PMID:18376272

Disease: purpura fulminans
A purpura characterized by blood spots, bruising and discoloration of the skin resulting from coagulation in small blood vessels within the skin and rapidly leading to skin necrosis and disseminated intravascular coagulation. It is often fatal.
Identifier: DOID:0060538
Synonyms: purpura gangrenosa
Parent terms: is a purpura
